# Photosynthesis > photophosphorylation > cytochrome b6/f complex > apocytochrome f component PetA

Organism: Arabidopsis thaliana
Source: MapMan bin assignment (Mercator4 X4, Ensembl Plants 39)

Genes assigned to this bin (1):
- petA (cytochrome f)

Identifier: 1.1.2.1
Parent bin: Photosynthesis > photophosphorylation > cytochrome b6/f complex
